Organism: Glycine max
Source: MapMan bin assignment (MapMan store resource 533)

Genes assigned to this bin (85):
- LOC121173520 (zinc finger CCCH domain-containing protein 48)
- LOC100795033 (zinc finger CCCH domain-containing protein 48)
- LOC100801807 (zinc finger CCCH domain-containing protein 53)
- LOC102665542 (zinc finger CCCH domain-containing protein 45)
- LOC100786894 (zinc finger CCCH domain-containing protein 43)
- LOC100783321 (zinc finger CCCH domain-containing protein 6)
- LOC100780664 (stress response protein NST1)
- LOC100812856 (zinc finger CCCH domain-containing protein 3)
- LOC100802829 (zinc finger CCCH domain-containing protein 48)
- LOC100814096 (zinc finger CCCH domain-containing protein 32)
- LOC100806206 (zinc finger CCCH domain-containing protein 18)
- LOC100809906 (zinc finger CCCH domain-containing protein 43)
- LOC100801341 (zinc finger CCCH domain-containing protein 53)
- LOC100800153 (zinc finger CCCH domain-containing protein 48)
- LOC100818923 (zinc finger CCCH domain-containing protein 55)
- LOC100802302 (zinc finger CCCH domain-containing protein 48)
- LOC100819250 (zinc finger CCCH domain-containing protein 15)
- glyma.18g092000
- LOC100798902 (zinc finger CCCH domain-containing protein 6)
- LOC100796550 (zinc finger CCCH domain-containing protein 15)
- LOC100809090 (zinc finger CCCH domain-containing protein 64)
- LOC100783272 (zinc finger CCCH domain-containing protein 30)
- LOC100804623 (zinc finger CCCH domain-containing protein 53)
- LOC100788208 (zinc finger CCCH domain-containing protein 12)
- LOC100787799 (WD40 domain-containing protein)
- LOC100801222 (zinc finger CCCH domain-containing protein 48)
- LOC100818781 (zinc finger CCCH domain-containing protein 14-like)
- LOC100803151 (zinc finger CCCH domain-containing protein 38)
- glyma.19g177800
- LOC100796284 (zinc finger CCCH domain-containing protein 18)
- LOC100792928 (zinc finger CCCH domain-containing protein 3)
- LOC100809626 (zinc finger CCCH domain-containing protein 67)
- LOC100778061 (zinc finger CCCH domain-containing protein 55)
- LOC100806617 (zinc finger CCCH domain-containing protein 11)
- LOC102661234 (zinc finger CCCH domain-containing protein 6)
- LOC100778701 (zinc finger CCCH domain-containing protein 11-like)
- LOC100797806 (zinc finger CCCH domain-containing protein 53)
- glyma.15g175200
- LOC100792089 (zinc finger CCCH domain-containing protein 48)
- LOC100785411 (zinc finger CCCH domain-containing protein ZFN-like)
- LOC100812433 (zinc finger CCCH domain-containing protein 34)
- LOC100791412 (zinc finger CCCH domain-containing protein 48)
- LOC100794509 (zinc finger CCCH domain-containing protein 48)
- LOC100789405 (zinc finger CCCH domain-containing protein 34)
- LOC100783856 (zinc finger CCCH domain-containing protein 38)
- LOC100780649 (zinc finger CCCH domain-containing protein 39)
- LOC100819734 (protein FRIGIDA-ESSENTIAL 1)
- LOC102661587 (zinc finger CCCH domain-containing protein 6)
- glyma.10g020600
- LOC102661359 (zinc finger CCCH domain-containing protein 30)
- LOC100811131 (zinc finger CCCH domain-containing protein 13)
- LOC100792652 (zinc finger CCCH domain-containing protein 14)
- LOC100780955 (zinc finger CCCH domain-containing protein 18)
- LOC100793865 (zinc finger CCCH domain-containing protein 39)
- LOC100818984 (zinc finger CCCH domain-containing protein 18)
- LOC100782106 (zinc finger CCCH domain-containing protein 64)
- LOC100812475 (zinc finger CCCH domain-containing protein 32)
- glyma.01g058800
- LOC100793976 (zinc finger CCCH domain-containing protein 37)
- LOC100793596 (zinc finger CCCH domain-containing protein 13)
- LOC100802536 (zinc finger CCCH domain-containing protein ZFN-like)
- LOC100775542 (zinc finger CCCH domain-containing protein 48)
- LOC100777601 (zinc finger CCCH domain-containing protein 24)
- LOC102660347 (zinc finger CCCH domain-containing protein 48)
- LOC100778470 (zinc finger CCCH domain-containing protein 31)
- LOC100786261 (zinc finger CCCH domain-containing protein ZFN-like)
- LOC100793456 (zinc finger CCCH domain-containing protein 48)
- LOC100805017 (zinc finger CCCH domain-containing protein 32)
- LOC100778426 (zinc finger CCCH domain-containing protein 58)
- LOC100816509 (zinc finger CCCH domain-containing protein 65)
- LOC100801417 (zinc finger CCCH domain-containing protein 37)
- LOC100803981 (KH and zinc finger (CCCH type) domain-containing protein)
- LOC100817463 (zinc finger CCCH domain-containing protein 14-like)
- LOC100801766 (zinc finger CCCH domain-containing protein 48)
- LOC100816103 (zinc finger CCCH domain-containing protein 24)
- LOC100783113 (zinc finger CCCH domain-containing protein 21)
- LOC100790771 (zinc finger CCCH domain-containing protein ZFN-like)
- LOC100810174 (zinc finger CCCH domain-containing protein 18)
- LOC100794921 (zinc finger CCCH domain-containing protein 18)
- LOC100796090 (zinc finger CCCH domain-containing protein 48)
- LOC100782445 (zinc finger CCCH domain-containing protein 34)
- LOC100799617 (zinc finger CCCH domain-containing protein 48)
- LOC100776363 (zinc finger CCCH domain-containing protein 43)
- LOC100799101 (zinc finger CCCH domain-containing protein 48)
- LOC100777939 (zinc finger CCCH domain-containing protein 31)

MapMan bin: RNA biosynthesis > transcriptional regulation > transcription factor (C3H-ZF)
Identifier: 15.5.16
Parent bin: RNA biosynthesis > transcriptional regulation
